L-homocysteine biosynthesis in Rhodothalassium salexigens DSM 2132

Class: Amino-acid biosynthesis. Proteins placed by automatic annotation (unreviewed entries).

Sub-pathway: L-homocysteine from S-adenosyl-L-homocysteine
Step 1 of 1: adenosylhomocysteinase (EC 3.13.2.1). Genes: ahcY (EV659_103278, A0A4R2PLP0)
  S-adenosyl-L-homocysteine + H2O = L-homocysteine + adenosine [RHEA:21708]
